protein > assembly and cofactor ligation;protein > folding > immunophilins (IMM) > FKBPs;protein
Chlamydomonas reinhardtii, MapMan bin assignment (MapMan 3, JGI v5.5)

Parent bin: protein > assembly and cofactor ligation;protein > folding > immunophilins (IMM)
Child terms with annotated genes: protein > assembly and cofactor ligation;protein > folding > immunophilins (IMM) > FKBPs;protein > folding (1)

protein > assembly and cofactor ligation;protein > folding > immunophilins (IMM) > FKBPs;protein > folding (1):
CHLRE_16g675550v5
